Organism: Prasinoderma coloniale
Source: MapMan bin assignment (PLAZA 5.0)

Genes assigned to this bin (1):
- PRCOL_00002396

MapMan bin: Protein translocation > nucleus > nucleocytoplasmic transport > nuclear pore complex (NPC) > inner ring > scaffold nucleoporin (NUP155)
Identifier: 23.5.1.1.2.3
Parent bin: Protein translocation > nucleus > nucleocytoplasmic transport > nuclear pore complex (NPC) > inner ring
